Pathway: Ribosome - Jeongeupia sp. HS-3
KEGG pathway jes03010
Organism: Jeongeupia sp. HS-3 (Prokaryotes > Bacteria > Betaproteobacteria > Jeongeupia)
The steps and any description are KEGG's general ones. This genome's genes are matched to them by orthology.
Class: Genetic Information Processing > Translation

Genes
  JHS3_r00030: 16S ribosomal RNA [K01977]
  JHS3_r00060: 16S ribosomal RNA [K01977]
  JHS3_r00090: 16S ribosomal RNA [K01977]
  JHS3_r00120: 16S ribosomal RNA [K01977]
  JHS3_r00150: 16S ribosomal RNA [K01977]
  JHS3_r00020: 23S ribosomal RNA [K01980]
  JHS3_r00050: 23S ribosomal RNA [K01980]
  JHS3_r00080: 23S ribosomal RNA [K01980]
  JHS3_r00110: 23S ribosomal RNA [K01980]
  JHS3_r00140: 23S ribosomal RNA [K01980]
  JHS3_r00010: 5S ribosomal RNA [K01985]
  JHS3_r00040: 5S ribosomal RNA [K01985]
  JHS3_r00070: 5S ribosomal RNA [K01985]
  JHS3_r00100: 5S ribosomal RNA [K01985]
  JHS3_r00130: 5S ribosomal RNA [K01985]
  rpsA (JHS3_10770): 30S ribosomal protein S1 [K02945]
  rpsB (JHS3_09110): 30S ribosomal protein S2 [K02967]
  rpsC (JHS3_00080): 30S ribosomal protein S3 [K02982]
  rpsD (JHS3_00260): 30S ribosomal protein S4 [K02986]
  rpsE (JHS3_00190): 30S ribosomal protein S5 [K02988]
  rpsF (JHS3_11790): 30S ribosomal protein S6 [K02990]
  rpsG (JHS3_31870): 30S ribosomal protein S7 [K02992]
  rpsH (JHS3_00160): 30S ribosomal protein S8 [K02994]
  rpsI (JHS3_18910): 30S ribosomal protein S9 [K02996]
  rpsJ (JHS3_00010): 30S ribosomal protein S10 [K02946]
  rpsK (JHS3_00250): 30S ribosomal protein S11 [K02948]
  rpsL (JHS3_31860): 30S ribosomal protein S12 [K02950]
  rpsM (JHS3_00240): 30S ribosomal protein S13 [K02952]
  rpsN (JHS3_00150): 30S ribosomal protein S14 [K02954]
  rpsO (JHS3_08650): 30S ribosomal protein S15 [K02956]
  rpsP (JHS3_00400): 30S ribosomal protein S16 [K02959]
  rpsQ (JHS3_00110): 30S ribosomal protein S17 [K02961]
  rpsR (JHS3_11810): 30S ribosomal protein S18 [K02963]
  rpsS (JHS3_00060): 30S ribosomal protein S19 [K02965]
  rpsT (JHS3_17590): 30S ribosomal protein S20 [K02968]
  rpsU (JHS3_17700): 30S ribosomal protein S21 [K02970]
  rplA (JHS3_31810): 50S ribosomal protein L1 [K02863]
  rplB (JHS3_00050): 50S ribosomal protein L2 [K02886]
  rplC (JHS3_00020): 50S ribosomal protein L3 [K02906]
  rplD (JHS3_00030): 50S ribosomal protein L4 [K02926]
  rplE (JHS3_00140): 50S ribosomal protein L5 [K02931]
  rplF (JHS3_00170): 50S ribosomal protein L6 [K02933]
  rplI (JHS3_11820): 50S ribosomal protein L9 [K02939]
  rplJ (JHS3_31820): 50S ribosomal protein L10 [K02864]
  rplK (JHS3_31800): 50S ribosomal protein L11 [K02867]
  rplL (JHS3_31830): 50S ribosomal protein L7/L12 [K02935]
  rplM (JHS3_18920): 50S ribosomal protein L13 [K02871]
  rplN (JHS3_00120): 50S ribosomal protein L14 [K02874]
  rplO (JHS3_00210): 50S ribosomal protein L15 [K02876]
  rplP (JHS3_00090): 50S ribosomal protein L16 [K02878]
  rplQ (JHS3_00280): 50S ribosomal protein L17 [K02879]
  rplR (JHS3_00180): 50S ribosomal protein L18 [K02881]
  rplS (JHS3_00430): 50S ribosomal protein L19 [K02884]
  rplT (JHS3_02940): 50S ribosomal protein L20 [K02887]
  rplU (JHS3_22450): 50S ribosomal protein L21 [K02888]
  rplV (JHS3_00070): 50S ribosomal protein L22 [K02890]
  rplW (JHS3_00040): 50S ribosomal protein L23 [K02892]
  rplX (JHS3_00130): 50S ribosomal protein L24 [K02895]
  rplY (JHS3_28590): 50S ribosomal protein L25 [K02897]
  rpmA (JHS3_22440): 50S ribosomal protein L27 [K02899]
  rpmB (JHS3_01820): 50S ribosomal protein L28 [K02902]
  rpmC (JHS3_00100): 50S ribosomal protein L29 [K02904]
  rpmD (JHS3_00200): 50S ribosomal protein L30 [K02907]
  rpmE2 (JHS3_14780): 50S ribosomal protein L31 type B [K02909]
  rpmF (JHS3_17520): 50S ribosomal protein L32 [K02911]
  rpmG (JHS3_01810): 50S ribosomal protein L33 [K02913]
  rpmI (JHS3_02930): 50S ribosomal protein L35 [K02916]
